Pathway: Purine metabolism - Amycolatopsis keratiniphila
KEGG pathway aoi00230
Organism: Amycolatopsis keratiniphila (Prokaryotes > Bacteria > Actinomycetota > Amycolatopsis)
Projected from a reference pathway through KEGG orthologs, so not all of it need apply to this organism.
Class: Metabolism > Nucleotide metabolism

De novo purine biosynthesis, PRPP + glutamine => IMP (module M00048, complete in this genome)
1. 5-Phospho-alpha-D-ribose 1-diphosphate + L-Glutamine => 5-Phosphoribosylamine. 5-Phosphoribosylamine + Diphosphate + L-Glutamate <=> L-Glutamine + 5-Phospho-alpha-D-ribose 1-diphosphate + H2O (R01072, EC 2.4.2.14). Catalysed by amidophosphoribosyltransferase: purF (AORI_7777).
2. 5-Phosphoribosylamine => 5'-Phosphoribosylglycinamide. ATP + 5-Phosphoribosylamine + Glycine <=> ADP + Orthophosphate + 5'-Phosphoribosylglycinamide (R04144, EC 6.3.4.13). Catalysed by phosphoribosylamine---glycine ligase: purD (AORI_7826).
3. 5'-Phosphoribosylglycinamide => 5'-Phosphoribosyl-N-formylglycinamide. 10-Formyltetrahydrofolate + 5'-Phosphoribosylglycinamide <=> Tetrahydrofolate + 5'-Phosphoribosyl-N-formylglycinamide (R04325, EC 2.1.2.2). Catalysed by phosphoribosylglycinamide formyltransferase 1: purN (AORI_0799).
4. 5'-Phosphoribosyl-N-formylglycinamide => 2-(Formamido)-N1-(5'-phosphoribosyl)acetamidine. ATP + 5'-Phosphoribosyl-N-formylglycinamide + L-Glutamine + H2O <=> ADP + Orthophosphate + 2-(Formamido)-N1-(5'-phosphoribosyl)acetamidine + L-Glutamate (R04463, EC 6.3.5.3). Catalysed by phosphoribosylformylglycinamidine synthase subunit PurS: purL (AORI_7793); phosphoribosylformylglycinamidine synthase subunit PurQ / glutaminase: purL (AORI_7792); phosphoribosylformylglycinamidine synthase subunit PurL: purL (AORI_7789).
5. 2-(Formamido)-N1-(5'-phosphoribosyl)acetamidine => Aminoimidazole ribotide. ATP + 2-(Formamido)-N1-(5'-phosphoribosyl)acetamidine <=> ADP + Orthophosphate + Aminoimidazole ribotide (R04208, EC 6.3.3.1). Catalysed by phosphoribosylformylglycinamidine cyclo-ligase: purM (AORI_7776).
6. Aminoimidazole ribotide => 5-Carboxyamino-1-(5-phospho-D-ribosyl)imidazole. ATP + Aminoimidazole ribotide + HCO3- <=> ADP + Orthophosphate + 5-Carboxyamino-1-(5-phospho-D-ribosyl)imidazole (R07404, EC 6.3.4.18). Catalysed by 5-(carboxyamino)imidazole ribonucleotide synthase: purK (AORI_0980).
7. 5-Carboxyamino-1-(5-phospho-D-ribosyl)imidazole <=> 1-(5-Phospho-D-ribosyl)-5-amino-4-imidazolecarboxylate (R07405, EC 5.4.99.18). Catalysed by 5-(carboxyamino)imidazole ribonucleotide mutase: purE (AORI_0981).
8. 1-(5-Phospho-D-ribosyl)-5-amino-4-imidazolecarboxylate <=> 1-(5'-Phosphoribosyl)-5-amino-4-(N-succinocarboxamide)-imidazole. ATP + 1-(5-Phospho-D-ribosyl)-5-amino-4-imidazolecarboxylate + L-Aspartate <=> ADP + Orthophosphate + 1-(5'-Phosphoribosyl)-5-amino-4-(N-succinocarboxamide)-imidazole (R04591, EC 6.3.2.6). Catalysed by phosphoribosylaminoimidazole-succinocarboxamide synthase: purC (AORI_5746), purC (AORI_7803).
9. 1-(5'-Phosphoribosyl)-5-amino-4-(N-succinocarboxamide)-imidazole <=> 1-(5'-Phosphoribosyl)-5-amino-4-imidazolecarboxamide. 1-(5'-Phosphoribosyl)-5-amino-4-(N-succinocarboxamide)-imidazole <=> Fumarate + 1-(5'-Phosphoribosyl)-5-amino-4-imidazolecarboxamide (R04559, EC 4.3.2.2). Catalysed by adenylosuccinate lyase: purB (AORI_7811).
10. 1-(5'-Phosphoribosyl)-5-amino-4-imidazolecarboxamide => 1-(5'-Phosphoribosyl)-5-formamido-4-imidazolecarboxamide. 10-Formyltetrahydrofolate + 1-(5'-Phosphoribosyl)-5-amino-4-imidazolecarboxamide <=> Tetrahydrofolate + 1-(5'-Phosphoribosyl)-5-formamido-4-imidazolecarboxamide (R04560, EC 2.1.2.3). Catalysed by phosphoribosylaminoimidazolecarboxamide formyltransferase / IMP cyclohydrolase: purH (AORI_0800).
11. 1-(5'-Phosphoribosyl)-5-formamido-4-imidazolecarboxamide <=> IMP. IMP + H2O <=> 1-(5'-Phosphoribosyl)-5-formamido-4-imidazolecarboxamide (R01127, EC 3.5.4.10). Catalysed by phosphoribosylaminoimidazolecarboxamide formyltransferase / IMP cyclohydrolase: purH.

Guanine ribonucleotide biosynthesis, IMP => GDP,GTP (module M00050, complete in this genome)
1. IMP => Xanthosine 5'-phosphate. IMP + NAD+ + H2O <=> Xanthosine 5'-phosphate + NADH + H+ (R01130, EC 1.1.1.205). Catalysed by IMP dehydrogenase: guaB (AORI_0760), guaB (AORI_0762).
2. Xanthosine 5'-phosphate => GMP. ATP + Xanthosine 5'-phosphate + Ammonia <=> AMP + Diphosphate + GMP (R01230, EC 6.3.5.2). Catalysed by GMP synthase (glutamine-hydrolysing): guaA (AORI_0774). Alternatively: ATP + Xanthosine 5'-phosphate + L-Glutamine + H2O <=> AMP + Diphosphate + GMP + L-Glutamate (R01231, EC 6.3.5.2). Catalysed by GMP synthase (glutamine-hydrolysing): guaA.
3. GMP <=> GDP. ATP + GMP <=> ADP + GDP (R00332, EC 2.7.4.8). Catalysed by guanylate kinase: gmk (AORI_2748).
4. GDP <=> GTP. ATP + GDP <=> ADP + GTP (R00330, EC 2.7.4.6). Catalysed by nucleoside-diphosphate kinase: ndk (AORI_1991).

Adenine ribonucleotide biosynthesis, IMP => ADP,ATP (module M00049, complete in this genome)
1. IMP => N6-(1,2-Dicarboxyethyl)-AMP. GTP + IMP + L-Aspartate <=> GDP + Orthophosphate + N6-(1,2-Dicarboxyethyl)-AMP (R01135, EC 6.3.4.4). Catalysed by adenylosuccinate synthase: purA (AORI_7832), purA (AORI_3720).
2. N6-(1,2-Dicarboxyethyl)-AMP => AMP. N6-(1,2-Dicarboxyethyl)-AMP <=> Fumarate + AMP (R01083, EC 4.3.2.2). Catalysed by adenylosuccinate lyase: purB.
3. AMP <=> ADP. ATP + AMP <=> 2 ADP (R00127, EC 2.7.4.3). Catalysed by adenylate kinase: adk (AORI_0680).
4. ADP <=> ATP. ATP + NDP <=> ADP + Nucleoside triphosphate (R00331, EC 2.7.4.6). Catalysed by nucleoside-diphosphate kinase: ndk.

Deoxyribonucleotide biosynthesis, ADP/GDP/CDP/UDP => dATP/dGTP/dCTP/dUTP (module M00053, complete in this genome)
1. ADP => dADP. dADP + Thioredoxin disulfide + H2O <=> Thioredoxin + ADP (R02017, EC 1.17.4.1). Catalysed by ribonucleoside-diphosphate reductase alpha chain: nrdA (AORI_2362), nrdA (AORI_2852); ribonucleoside-diphosphate reductase beta chain: nrdB (AORI_7282), nrdB (AORI_2851).
2. dADP <=> dATP. ATP + dADP <=> ADP + dATP (R01137, EC 2.7.4.6). Catalysed by nucleoside-diphosphate kinase: ndk.
3. New starting compound: GDP => dGDP. dGDP + Thioredoxin disulfide + H2O <=> GDP + Thioredoxin (R02019, EC 1.17.4.1). Catalysed by ribonucleoside-diphosphate reductase alpha chain: nrdA; ribonucleoside-diphosphate reductase beta chain: nrdB.
4. dGDP <=> dGTP. ATP + dGDP <=> ADP + dGTP (R01857, EC 2.7.4.6). Catalysed by nucleoside-diphosphate kinase: ndk.
5. New starting compound: CDP => dCDP. dCDP + Thioredoxin disulfide + H2O <=> Thioredoxin + CDP (R02024, EC 1.17.4.1). Catalysed by ribonucleoside-diphosphate reductase alpha chain: nrdA; ribonucleoside-diphosphate reductase beta chain: nrdB.
6. dCDP => dCTP. ATP + dCDP <=> ADP + dCTP (R02326, EC 2.7.4.6). Catalysed by nucleoside-diphosphate kinase: ndk.
7. New starting compound: UDP => dUDP. dUDP + Thioredoxin disulfide + H2O <=> Thioredoxin + UDP (R02018, EC 1.17.4.1). Catalysed by ribonucleoside-diphosphate reductase alpha chain: nrdA; ribonucleoside-diphosphate reductase beta chain: nrdB.
8. dUDP => dUTP. ATP + dUDP <=> ADP + dUTP (R02331, EC 2.7.4.6). Catalysed by nucleoside-diphosphate kinase: ndk.

Purine degradation, xanthine => urea (module M00546, partly present)
1. Xanthine => Urate. Xanthine + NAD+ + H2O <=> Urate + NADH + H+ (R02103, EC 1.17.1.4). Catalysed by xanthine dehydrogenase YagR molybdenum-binding subunit: yagR (AORI_4021); xanthine dehydrogenase YagS FAD-binding subunit: yagS (AORI_4022).
2. Urate => 5-Hydroxyisourate. Urate + Oxygen + H2O <=> 5-Hydroxyisourate + Hydrogen peroxide (R02106, EC 1.7.3.3). Catalysed by urate oxidase: AORI_5946.
3. 5-Hydroxyisourate => 5-Hydroxy-2-oxo-4-ureido-2,5-dihydro-1H-imidazole-5-carboxylate. 5-Hydroxyisourate + H2O <=> 5-Hydroxy-2-oxo-4-ureido-2,5-dihydro-1H-imidazole-5-carboxylate (R06601, EC 3.5.2.17). Catalysed by 5-hydroxyisourate hydrolase: uraH (AORI_5945).
4. 5-Hydroxy-2-oxo-4-ureido-2,5-dihydro-1H-imidazole-5-carboxylate => (S)-Allantoin. 5-Hydroxy-2-oxo-4-ureido-2,5-dihydro-1H-imidazole-5-carboxylate <=> (S)-Allantoin + CO2 (R06604, EC 4.1.1.97). Catalysed by 2-oxo-4-hydroxy-4-carboxy-5-ureidoimidazoline decarboxylase: AORI_5944.
5. (S)-Allantoin <=> Allantoate. (S)-Allantoin + H2O <=> Allantoate (R02425, EC 3.5.2.5). Catalysed by allantoinase: allB (AORI_5942).
6. Allantoate <=> Urea. Allantoate + H2O <=> (S)-Ureidoglycolate + Urea (R02422, EC 3.5.3.4). Catalysed by allantoicase: alc (AORI_5941).

Adenine ribonucleotide degradation, AMP => Urate (module M00958, partly present)
1. AMP => IMP. Reaction R00181. No gene is listed for this step.
2. IMP => Inosine. IMP + H2O <=> Inosine + Orthophosphate (R01126, EC 3.1.3.5). Catalysed by 5'-nucleotidase: AORI_7927; 5'-nucleotidase: nagD (AORI_7289); 5'/3'-nucleotidase: surE (AORI_4703).
3. From the substrate of step 1: AMP => Adenosine. AMP + H2O <=> Adenosine + Orthophosphate (R00183, EC 3.1.3.5). Catalysed by 5'-nucleotidase: AORI_7927; 5'-nucleotidase: nagD; 5'/3'-nucleotidase: surE.
4. Adenosine => Inosine. Adenosine + H2O <=> Inosine + Ammonia (R01560, EC 3.5.4.4). Catalysed by adenosine deaminase: add (AORI_0867), add (AORI_5567); purine-nucleoside/S-methyl-5'-thioadenosine phosphorylase / adenosine deaminase: AORI_5610.
5. Inosine <=> Hypoxanthine. Inosine + Orthophosphate <=> Hypoxanthine + alpha-D-Ribose 1-phosphate (R01863, EC 2.4.2.1). Catalysed by purine-nucleoside phosphorylase: punA (AORI_0905); purine-nucleoside/S-methyl-5'-thioadenosine phosphorylase / adenosine deaminase: AORI_5610.
6. Hypoxanthine => Xanthine. Hypoxanthine + NAD+ + H2O <=> Xanthine + NADH + H+ (R01768, EC 1.17.1.4). Catalysed by xanthine dehydrogenase YagR molybdenum-binding subunit: yagR; xanthine dehydrogenase YagS FAD-binding subunit: yagS.
7. Xanthine => Urate. Reaction R02103 (yagR, yagS), as in step 1 of module M00546.

Guanine ribonucleotide degradation, GMP => Urate (module M00959, partly present)
1. GMP => Guanosine. GMP + H2O <=> Guanosine + Orthophosphate (R01227, EC 3.1.3.5). Catalysed by 5'-nucleotidase: AORI_7927; 5'-nucleotidase: nagD; 5'/3'-nucleotidase: surE.
2. Guanosine <=> Guanine. Guanosine + Orthophosphate <=> Guanine + alpha-D-Ribose 1-phosphate (R02147, EC 2.4.2.1). Catalysed by purine-nucleoside phosphorylase: punA; purine-nucleoside/S-methyl-5'-thioadenosine phosphorylase / adenosine deaminase: AORI_5610.
3. Guanine => Xanthine. Guanine + H2O <=> Xanthine + Ammonia (R01676, EC 3.5.4.3). Catalysed by guanine deaminase: guaD (AORI_5952).
4. Xanthine => Urate. Reaction R02103 (yagR, yagS), as in step 1 of module M00546.

Further reactions
  D-Ribose 5-phosphate => 5-Phospho-alpha-D-ribose 1-diphosphate. ATP + D-Ribose 5-phosphate <=> AMP + 5-Phospho-alpha-D-ribose 1-diphosphate (R01049, EC 2.7.6.1). Catalysed by ribose-phosphate pyrophosphokinase: prsA (AORI_0073), prsA (AORI_7026).
  1-(5'-Phosphoribosyl)-5-amino-4-imidazolecarboxamide <=> 5-Amino-4-imidazolecarboxyamide. 1-(5'-Phosphoribosyl)-5-amino-4-imidazolecarboxamide + Diphosphate <=> 5-Amino-4-imidazolecarboxyamide + 5-Phospho-alpha-D-ribose 1-diphosphate (R04378, EC 2.4.2.7). Catalysed by adenine phosphoribosyltransferase: apt (AORI_4418).
  Hypoxanthine => IMP. IMP + Diphosphate <=> Hypoxanthine + 5-Phospho-alpha-D-ribose 1-diphosphate (R01132, EC 2.4.2.8). Catalysed by hypoxanthine phosphoribosyltransferase: hpt (AORI_7522).
  Adenine <=> Deoxyadenosine. Deoxyadenosine + Orthophosphate <=> Adenine + 2-Deoxy-D-ribose 1-phosphate (R02557, EC 2.4.2.1). Catalysed by purine-nucleoside phosphorylase: punA.
  dAMP <=> dADP. ATP + dAMP <=> ADP + dADP (R01547, EC 2.7.4.3). Catalysed by adenylate kinase: adk.
  dAMP <=> Deoxyadenosine. dAMP + H2O <=> Deoxyadenosine + Orthophosphate (R02088, EC 3.1.3.5). Catalysed by 5'-nucleotidase: AORI_7927; 5'-nucleotidase: nagD; 5'/3'-nucleotidase: surE.
  Deoxyadenosine => Deoxyinosine. Deoxyadenosine + H2O <=> Deoxyinosine + Ammonia (R02556, EC 3.5.4.4). Catalysed by adenosine deaminase: add.
  Deoxyinosine <=> Hypoxanthine. Deoxyinosine + Orthophosphate <=> Hypoxanthine + 2-Deoxy-D-ribose 1-phosphate (R02748, EC 2.4.2.1). Catalysed by purine-nucleoside phosphorylase: punA.
  AMP <=> Adenine. AMP + Diphosphate <=> Adenine + 5-Phospho-alpha-D-ribose 1-diphosphate (R00190, EC 2.4.2.7). Catalysed by adenine phosphoribosyltransferase: apt.
  Adenosine <=> AMP. ATP + Adenosine <=> ADP + AMP (R00185, EC 2.7.1.20). Catalysed by adenosine kinase: AORI_5740.
  Adenosine <=> Adenine. Adenosine + Orthophosphate <=> Adenine + alpha-D-Ribose 1-phosphate (R01561, EC 2.4.2.1). Catalysed by purine-nucleoside phosphorylase: punA; purine-nucleoside/S-methyl-5'-thioadenosine phosphorylase / adenosine deaminase: AORI_5610.
  Xanthine => Xanthosine 5'-phosphate. Xanthosine 5'-phosphate + Diphosphate <=> Xanthine + 5-Phospho-alpha-D-ribose 1-diphosphate (R02142, EC 2.4.2.8). Catalysed by hypoxanthine phosphoribosyltransferase: hpt.
  Xanthosine 5'-phosphate => Xanthosine. Xanthosine 5'-phosphate + H2O <=> Xanthosine + Orthophosphate (R02719, EC 3.1.3.5). Catalysed by 5'-nucleotidase: AORI_7927; 5'-nucleotidase: nagD; 5'/3'-nucleotidase: surE.
  Xanthosine <=> Xanthine. Xanthosine + Orthophosphate <=> Xanthine + alpha-D-Ribose 1-phosphate (R02297, EC 2.4.2.1). Catalysed by purine-nucleoside phosphorylase: punA.
  (S)-Allantoin <=> (R)(-)-Allantoin (R03925, EC 5.1.99.3). Catalysed by allantoin racemase: AORI_5039.
  Urea => HCO3- + Ammonia. Urea + 2 H2O <=> HCO3- + 2 Ammonia (R13420, EC 3.5.1.5). Catalysed by urease subunit alpha: ureC (AORI_7230); urease subunit beta: ureB (AORI_7231); urease subunit gamma: ureA (AORI_7232).
  ADP => P1,P4-Bis(5'-adenosyl)tetraphosphate. ADP + ATP <=> Orthophosphate + P1,P4-Bis(5'-adenosyl)tetraphosphate (R00126, EC 2.7.7.53). Catalysed by ATP adenylyltransferase: AORI_4449, AORI_2494.
  ATP => 3',5'-Cyclic AMP. ATP <=> 3',5'-Cyclic AMP + Diphosphate (R00089, EC 4.6.1.1). Catalysed by adenylate cyclase: AORI_0289, AORI_6362, AORI_3438.
  3',5'-Cyclic AMP => AMP. 3',5'-Cyclic AMP + H2O <=> AMP (R00191, EC 3.1.4.53). Catalysed by 3',5'-cyclic-AMP phosphodiesterase: AORI_5787.
  GMP => IMP. IMP + Ammonia + NADP+ <=> GMP + NADPH + H+ (R01134, EC 1.7.1.7). Catalysed by GMP reductase: guaB (AORI_6897).
  Guanine => GMP. GMP + Diphosphate <=> Guanine + 5-Phospho-alpha-D-ribose 1-diphosphate (R01229, EC 2.4.2.8). Catalysed by hypoxanthine phosphoribosyltransferase: hpt.
  dGTP => dGMP. dGTP + H2O <=> dGMP + Diphosphate (R01855, EC 3.6.1.-). Catalysed by XTP/dITP diphosphohydrolase: AORI_6485.
  dGMP <=> Deoxyguanosine. dGMP + H2O <=> Deoxyguanosine + Orthophosphate (R01968, EC 3.1.3.5). Catalysed by 5'-nucleotidase: AORI_7927; 5'-nucleotidase: nagD; 5'/3'-nucleotidase: surE.
  dGMP <=> dGDP. ATP + dGMP <=> ADP + dGDP (R02090, EC 2.7.4.8). Catalysed by guanylate kinase: gmk.
  N6-Succino-2-amino-2'-deoxyadenylate => dZMP. N6-Succino-2-amino-2'-deoxyadenylate <=> dZMP + Fumarate (R12851, EC 4.3.2.2). Catalysed by adenylosuccinate lyase: purB.
  dZMP => dZDP. dZMP + ATP <=> dZDP + ADP (R12852, EC 2.7.4.8). Catalysed by guanylate kinase: gmk.
  dZDP => dZTP. dZDP + ATP <=> dZTP + ADP (R12853, EC 2.7.4.6). Catalysed by nucleoside-diphosphate kinase: ndk.
  Deoxyguanosine <=> Guanine. Deoxyguanosine + Orthophosphate <=> Guanine + 2-Deoxy-D-ribose 1-phosphate (R01969, EC 2.4.2.1). Catalysed by purine-nucleoside phosphorylase: punA.
  dGTP => Deoxyguanosine. dGTP + H2O <=> Deoxyguanosine + Triphosphate (R01856, EC 3.1.5.1). Catalysed by dGTPase: dgt (AORI_2834), dgt (AORI_2104), dgt (AORI_4961).
  GTP => Guanosine 3'-diphosphate 5'-triphosphate. ATP + GTP <=> AMP + Guanosine 3'-diphosphate 5'-triphosphate (R00429, EC 2.7.6.5). Catalysed by GTP diphosphokinase / guanosine-3',5'-bis(diphosphate) 3'-diphosphatase: relA (AORI_4417).
  Guanosine 3'-diphosphate 5'-triphosphate <=> Guanosine 3',5'-bis(diphosphate). Guanosine 3'-diphosphate 5'-triphosphate + H2O <=> Guanosine 3',5'-bis(diphosphate) + Orthophosphate (R03409, EC 3.6.1.11, 3.6.1.40). Catalysed by exopolyphosphatase / guanosine-5'-triphosphate,3'-diphosphate pyrophosphatase: ppx (AORI_6992), ppx (AORI_5589), AORI_0468.
  Guanosine 3',5'-bis(diphosphate) <=> GDP. Guanosine 3',5'-bis(diphosphate) + H2O <=> GDP + Diphosphate (R00336, EC 3.1.7.2). Catalysed by GTP diphosphokinase / guanosine-3',5'-bis(diphosphate) 3'-diphosphatase: relA.
  GTP => 3',5'-Cyclic GMP. GTP <=> 3',5'-Cyclic GMP + Diphosphate (R00434, EC 4.6.1.1). Catalysed by adenylate cyclase: AORI_0289, AORI_6362, AORI_3438.
  IDP <=> ITP. ATP + IDP <=> ADP + ITP (R00722, EC 2.7.4.6). Catalysed by nucleoside-diphosphate kinase: ndk.
  ITP => IMP. ITP + H2O <=> IMP + Diphosphate (R00720, EC 3.6.1.66). Catalysed by XTP/dITP diphosphohydrolase: AORI_6485.
  ADP-ribose => D-Ribose 5-phosphate. ADP-ribose + H2O <=> AMP + D-Ribose 5-phosphate (R01054, EC 3.6.1.13, 3.6.1.-). Catalysed by ADP-ribose diphosphatase: nudF (AORI_3341); ADP-ribose diphosphatase: AORI_P043.
  XTP => Xanthosine 5'-phosphate. XTP + H2O <=> Xanthosine 5'-phosphate + Diphosphate (R02720, EC 3.6.1.66). Catalysed by XTP/dITP diphosphohydrolase: AORI_6485.
  dIDP <=> dITP. ATP + dIDP <=> ADP + dITP (R03530, EC 2.7.4.6). Catalysed by nucleoside-diphosphate kinase: ndk.
  dITP => 2'-Deoxyinosine 5'-phosphate. dITP + H2O <=> 2'-Deoxyinosine 5'-phosphate + Diphosphate (R03531, EC 3.6.1.66). Catalysed by XTP/dITP diphosphohydrolase: AORI_6485.
  3'-AMP => Adenosine. 3'-AMP + H2O <=> Adenosine + Orthophosphate (R01562, EC 3.1.3.6). Catalysed by 5'/3'-nucleotidase: surE.
  Guanosine 3'-phosphate => Guanosine. Guanosine 3'-phosphate + H2O <=> Guanosine + Orthophosphate (R02148, EC 3.1.3.6). Catalysed by 5'/3'-nucleotidase: surE.
  Sulfate => Adenylyl sulfate. ATP + Sulfate <=> Diphosphate + Adenylyl sulfate (R00529, EC 2.7.7.4). Catalysed by bifunctional enzyme CysN/CysC: cysN (AORI_2825); sulfate adenylyltransferase subunit 1: cysN (AORI_2038); sulfate adenylyltransferase subunit 2: cysD (AORI_2826), cysD (AORI_2039).
  Adenylyl sulfate => 3'-Phosphoadenylyl sulfate. ATP + Adenylyl sulfate <=> ADP + 3'-Phosphoadenylyl sulfate (R00509, EC 2.7.1.25). Catalysed by bifunctional enzyme CysN/CysC: cysN.
  Adenylyl sulfate => P1,P4-Bis(5'-adenosyl)tetraphosphate. Adenylyl sulfate + ATP <=> Sulfate + P1,P4-Bis(5'-adenosyl)tetraphosphate (R01618, EC 2.7.7.53). Catalysed by ATP adenylyltransferase: AORI_4449, AORI_2494.

Modules complete in this genome
  De novo purine biosynthesis, PRPP + glutamine => IMP (M00048)
  Adenine ribonucleotide biosynthesis, IMP => ADP,ATP (M00049)
  Guanine ribonucleotide biosynthesis, IMP => GDP,GTP (M00050)
  Deoxyribonucleotide biosynthesis, ADP/GDP/CDP/UDP => dATP/dGTP/dCTP/dUTP (M00053)
  PRPP biosynthesis, ribose-5P => PRPP (M00005)
